Alternative pathway of fetal androgen synthesis
Equus caballus pathway, WikiPathways WP4524
This pathway was inferred from Homo sapiens pathway WP4524.gpml (WP4524_r140870) with a 87.0% conversion rate.
Classified as: altered steroid biosynthetic pathway; steroid hormone metabolic pathway; altered isoprenoid biosynthetic pathway; steroid metabolic pathway; steroid hormone biosynthetic pathway; cholesterol metabolic pathway; testosterone biosynthetic pathway; steroid inherited metabolic disorder; disease pathway

The development of sexual organs in humans is still not completely understood at the molecular level, controlled through the chromosomal difference between men and women. Steroids related to sexual development can have a temporary or permanent effects. Androgens are the leading compounds differentiating between (among other sexual organs) the internal and external genitalia of men.
Next to the classical pathway of androgen synthesis (see WP4523), alternative pathways are known, which make use of either selective expression patterns of isoenzymes or alternate enzymes. As an alternative, a so called 'backdoor pathway', which can create dihydrotestosterone (DHT), skipping testosterone. Several enzymes between the classical and backdoor pathway are shared, however the later one utilizes one unique enzyme, 3-alpha hydroxysteroid dehydrogenase 3 (gene: AKR1C2). Even though the relevance of this backdoor pathway for humans is not completely clear yet, mutations in the human AKR1C2 gene can lead to disordered sexual differentiation. This finding would indicate that both the classical and the alternative pathway are needed for normal development of male genitalia in humans.
For more information on androgens, see Hiort 2013 ), and for more information on the disease linked to this pathway, please visit Chapter 37 of the book of Blau (ISBN 3642403360 (978-3642403361)).

Interactions (the order is not curated; it follows the arrows of the diagram):
1. CYP17A1 {Ox} modifies CYP17A1 {R} (catalysed by POR; Rhea 24041; PMID 19661994)
2. Cholesterol => Pregnenolone (catalysed by CYP11A1:STAR (LSM1) complex; Rhea 35740; PMID 1238395, 21159775, 21636783, 7217084)
3. Pregnenolone => 17-Hydroxypregnenolone (catalysed by CYP17A1 {R}; Rhea 50237; PMID 26668369, 9452426, 19661994, 11329262)
4. Pregnenolone => Progesterone (catalysed by UXS1; Rhea 24077)
5. 17-Hydroxypregnenolone => DHEA (catalysed by CYB5A:CYP17A1 {R} complex; Rhea 50245; PMID 26668369, 26587646, 26976652, 27339894)
6. 17-Hydroxypregnenolone => 17-hydroxyprogesterone (catalysed by UXS1; Rhea 24077; Specific Rhea for this reaction is not available at the moment; added Rhea for compounds classes reaction)
7. DHEA => Androstenedione (catalysed by UXS1)
8. Androstenedione => Testosterone (catalysed by HSD17B3; linked disease: 17-beta-hydroxysteroid dehydrogenase deficiency; Rhea 14983; PMID 10998348, 25577493, 16216911)
9. Androstenedione => Androstanedione (Rhea 50817; PMID 26855069)
10. Testosterone => Dihydrotestosterone (DHT) (catalysed by SRD5A2; linked disease: 5-alpha-reductase type II deficiency; Rhea 50822; PMID 2339109, 26855069, 10898110)
11. Androstanedione + NAD+ => Dihydrotestosterone (DHT) + NADH (Rhea 41993; PMID 11294878, 12917011)
12. Androstanedione + NADP+ => Dihydrotestosterone (DHT) + NADPH (Rhea 42121; PMID 10998348, 16216911, 25577493)
13. 17-hydroxyprogesterone => Androstenedione (catalysed by CYP17A1 {R}; Rhea 14754; PMID 26668369, 17386955, 18707589)
14. 17-hydroxyprogesterone => Androstenedione (catalysed by CYP17A1 {R}; dashed line)
15. 17-hydroxyprogesterone => 17-hydroxydihydroprogesterone (catalysed by SRD5A2; **No Rhea available)
16. 17-hydroxydihydroprogesterone => 17-hydroxyallopregnanolone + 46,XY sex reversal 8 (catalysed by AKR1C2/4; **No Rhea available)
17. 17-hydroxyallopregnanolone => Androsterone (catalysed by (POR, CYP17A1); **No Rhea available)
18. Androsterone + NADP+ => Androstanedione + NADPH (catalysed by AKR1C2; linked disease: 3-alpha-hydroxysteroid dehydrogenase deficiency; Rhea 20378; PMID 10998348)
19. Androsterone + NAD+ => Androstanedione + NADH (catalysed by AKR1C2; linked disease: 3-alpha-hydroxysteroid dehydrogenase deficiency; Rhea 20382; PMID 10998348, 11294878, 11360992)
20. Androsterone => Androstanediol (catalysed by HSD17B3; linked disease: 17-beta-hydroxysteroid dehydrogenase deficiency; **No Rhea available)
21. Androstanediol => Dihydrotestosterone (DHT) (catalysed by RODH:AKR1C4 complex)
22. Progesterone => 17-hydroxyprogesterone (catalysed by CYP17A1 {R}; Rhea 46309; PMID 26668369, 14640697, 21586563, 9452426)
23. Progesterone => Androst-4-ene- 3,17-dione (catalysed by CYP17A1 {R}; Rhea 14754)
24. CYP17A1 -> 17,20-lyase deficiency (dashed line)
25. (POR, CYP17A1) -> P450 oxidoreductase deficiency (dashed line)
26. AKR1C4 -> 3-alpha-hydroxysteroid dehydrogenase deficiency (dashed line)

Genes and proteins (9): CYP11A1, CYB5A, UXS1, LSM1, SRD5A2, CYP17A1, RODH, HSD17B3, POR

Metabolites: Dihydrotestosterone (DHT), Pregnenolone, Androsterone, 17-hydroxyallopregnanolone, DHEA, 17-Hydroxypregnenolone, 17-hydroxyprogesterone, NADP+, 17-hydroxydihydroprogesterone, NADPH, Androstanedione, Androstenedione, Androst-4-ene- 3,17-dione, Progesterone, Cholesterol, NAD+, Testosterone, Androstanediol, NADH

Notes on components:
- UXS1: Aka HSD3B2; 3 beta-hydroxysteroid dehydrogenase type II
- AKR1C2: Responsible protein found through Rhea (not part of Blau book)
- POR: Function:"This enzyme is required for electron transfer from NADP to cytochrome P450 in microsomes" [https://www.uniprot.org/uniprot/P16435]
- CYP17A1 {R}: Function:"Conversion of pregnenolone and progesterone to their 17-alpha-hydroxylated products and subsequently to dehydroepiandrosterone (DHEA) and androstenedione. Catalyzes both the 17-alpha-hydroxylation and the 17,20-lyase reaction. Involved in sexual development during fetal life and at puberty" [https://www.uniprot.org/uniprot/P05093]
Literature for components:
- Dihydrotestosterone (DHT): PMID 164477
- CYP11A1: PMID 7217084, 21159775
- CYB5A: PMID 26587646, 9452426
- SRD5A2: PMID 23800242
- 17-hydroxyprogesterone: PMID 26668369
- Androstenedione: PMID 26668369
- Testosterone: PMID 164477
- HSD17B3: PMID 16216911, 25577493
- CYP17A1 {R}: PMID 26668369, 26587646, 9452426
- CYP17A1 {R}: PMID 18707589
- CYP17A1 {R}: PMID 17386955, 18707589
References:
- Yoshimoto FK et al. (2016) Mechanism of 17α,20-Lyase and New Hydroxylation Reactions of Human Cytochrome P450 17A1: 18O LABELING AND OXYGEN SURROGATE EVIDENCE FOR A ROLE OF A PERFERRYL OXYGEN. J Biol Chem. PMID 27339894
- Sandee D et al. (2011) High-yield expression of a catalytically active membrane-bound protein: human P450 oxidoreductase. Endocrinology. PMID 21586563
- Flück CE et al. (2011) Why boys will be boys: two pathways of fetal testicular androgen biosynthesis are needed for male sexual differentiation. Am J Hum Genet. PMID 21802064
- Hiort O (2013) The differential role of androgens in early human sex development. BMC Med. PMID 23800242
- Burstein S et al. (1975) Mass spectrometric study of the enzymatic conversion of cholesterol to (22R)-22-hydroxycholesterol, (20R,22R)-20,22-dihydroxycholesterol, and pregnenolone, and of (22R)-22-hydroxycholesterol to the lgycol and pregnenolone in bovine adrenocortical preparations. Mode of oxygen incorporation. J Biol Chem. PMID 1238395
- Shafqat N et al. (2003) Expanded substrate screenings of human and Drosophila type 10 17beta-hydroxysteroid dehydrogenases (HSDs) reveal multiple specificities in bile acid and steroid hormone metabolism: characterization of multifunctional 3alpha/7alpha/7beta/17beta/20beta/21-HSD. Biochem J. PMID 12917011
- Bhatt MR et al. (2017) Role of cytochrome b5 in the modulation of the enzymatic activities of cytochrome P450 17α-hydroxylase/17,20-lyase (P450 17A1). J Steroid Biochem Mol Biol. PMID 26976652
- Penning TM et al. (2000) Human 3alpha-hydroxysteroid dehydrogenase isoforms (AKR1C1-AKR1C4) of the aldo-keto reductase superfamily: functional plasticity and tissue distribution reveals roles in the inactivation and formation of male and female sex hormones. Biochem J. PMID 10998348
- Simonov AN et al. (2015) Mechanistic Scrutiny Identifies a Kinetic Role for Cytochrome b5 Regulation of Human Cytochrome P450c17 (CYP17A1, P450 17A1). PLoS One. PMID 26587646
- Kolar NW et al. (2007) Functional expression and characterisation of human cytochrome P45017alpha in Pichia pastoris. J Biotechnol. PMID 17386955
- Mindnich R et al. (2005) Androgen metabolism via 17beta-hydroxysteroid dehydrogenase type 3 in mammalian and non-mammalian vertebrates: comparison of the human and the zebrafish enzyme. J Mol Endocrinol. PMID 16216911
- Mast N et al. (2003) Broad substrate specificity of human cytochrome P450 46A1 which initiates cholesterol degradation in the brain. Biochemistry. PMID 14640697
- Guengerich FP et al. (2009) Measurement of cytochrome P450 and NADPH-cytochrome P450 reductase. Nat Protoc. PMID 19661994
- Wilson JD (1975) Dihydrotestosterone formation in cultured human fibroblasts. Comparison of cells from normal subjects and patients with familial incomplete male pseudohermaphroditism, Type 2. J Biol Chem. PMID 1123350
- Geissler WM et al. (1994) Male pseudohermaphroditism caused by mutations of testicular 17 beta-hydroxysteroid dehydrogenase 3. Nat Genet. PMID 8075637
- Fouad Mansour M et al. (2016) Characterization of 5α-reductase activity and isoenzymes in human abdominal adipose tissues. J Steroid Biochem Mol Biol. PMID 26855069
- Auchus RJ et al. (1998) Cytochrome b5 augments the 17,20-lyase activity of human P450c17 without direct electron transfer. J Biol Chem. PMID 9452426
- Andersson S et al. (1990) Structural and biochemical properties of cloned and expressed human and rat steroid 5 alpha-reductases. Proc Natl Acad Sci U S A. PMID 2339109
- Weber S et al. (2015) Aldo-keto Reductase 1B15 (AKR1B15): a mitochondrial human aldo-keto reductase with activity toward steroids and 3-keto-acyl-CoA conjugates. J Biol Chem. PMID 25577493
- Mast N et al. (2011) Structural basis for three-step sequential catalysis by the cholesterol side chain cleavage enzyme CYP11A1. J Biol Chem. PMID 21159775
- Strushkevich N et al. (2011) Structural basis for pregnenolone biosynthesis by the mitochondrial monooxygenase system. Proc Natl Acad Sci U S A. PMID 21636783
- Chetyrkin SV et al. (2001) Further characterization of human microsomal 3alpha-hydroxysteroid dehydrogenase. Arch Biochem Biophys. PMID 11360992
- Moore RJ et al. (1975) Diminished 5alpha-reductase activity in extracts of fibroblasts cultured from patients with familial incomplete male pseudohermaphroditism, type 2. J Biol Chem. PMID 240819
- Mak PJ et al. (2015) Unveiling the crucial intermediates in androgen production. Proc Natl Acad Sci U S A. PMID 26668369
- Chetyrkin SV et al. (2001) Characterization of a novel type of human microsomal 3alpha -hydroxysteroid dehydrogenase: unique tissue distribution and catalytic properties. J Biol Chem. PMID 11294878
- Engeli RT et al. . PMID 26545797
- Hanukoglu I et al. (1981) Adrenal mitochondrial cytochrome P-450scc. Cholesterol and adrenodoxin interactions at equilibrium and during turnover. J Biol Chem. PMID 7217084
- Munro AW et al. (2001) Determination of the redox properties of human NADPH-cytochrome P450 reductase. Biochemistry. PMID 11329262
- Pechurskaya TA et al. (2008) Engineering, expression, and purification of "soluble" human cytochrome P45017alpha and its functional characterization. Biochemistry (Mosc). PMID 18707589
- Blau, Nenad et al. (2014) Physician's Guide to the Diagnosis, Treatment, and Follow-Up of Inherited Metabolic Diseases ISBN 978-3-642-40337-8. ISBN 9783642403361
- Makridakis NM et al. (2000) Biochemical and pharmacogenetic dissection of human steroid 5 alpha-reductase type II. Pharmacogenetics. PMID 10898110
- Goldstein JL et al. (1975) Genetic and hormonal control of male sexual differentiation. J Cell Physiol. PMID 164477